EMBL GEMs Nocardioides alkalitolerans DSM 16699: Fatty acid activation
Organism: Nocardioides alkalitolerans DSM 16699
3 reactions and 6 genes.
The model file names no subsystems; reactions are grouped by the subsystem or pathway that their identifiers have in BiGG, VMH, KEGG or MetaCyc, so a group may be only a fragment of its pathway.

- ATP + CoA + Hexadecanoate (n-C16:0) → AMP + Palmitoyl-CoA (n-C16:0CoA) + Diphosphate in the cytosol. Fatty acid  CoA ligase  hexadecanoate (EC 6.2.1.3), encoded by WP_028471782.1 or WP_028472366.1 or WP_028474580.1 or WP_028474666.1 or WP_084541009.1 or WP_084541307.1.
- ATP + CoA + Hexadecenoate (n-C16:1) → AMP + Hexadecenoyl-CoA (n-C16:1CoA) + Diphosphate in the cytosol. Fatty acid  CoA ligase  hexadecenoate, encoded by WP_028474580.1 or WP_028474666.1 or WP_084541307.1.
- ATP + CoA + Octadecenoate (n-C18:1) → AMP + Octadecenoyl-CoA (n-C18:1CoA) + Diphosphate in the cytosol. Fatty acid  CoA ligase  octadecenoate, encoded by WP_028474580.1 or WP_028474666.1 or WP_084541307.1.

Genes: WP_028471782.1, WP_028472366.1, WP_028474580.1, WP_028474666.1, WP_084541009.1, WP_084541307.1